Cofactor and Prosthetic Group Biosynthesis in Mycobacterium fallax DSM 44179
Subsystem of EMBL GEMs Mycobacterium fallax DSM 44179, a genome-scale metabolic model of Mycobacterium fallax DSM 44179. It holds 113 reactions and 102 genes.
The model file names no subsystems; reactions are grouped by the subsystem or pathway that their identifiers have in BiGG, VMH, KEGG or MetaCyc, so a group may be only a fragment of its pathway.

- Chorismate + L-Glutamine => 4-amino-4-deoxychorismate + L-Glutamate in the cytosol. 4-amino-4-deoxychorismate synthase (EC 2.6.1.85), encoded by WP_085092919.1 and WP_085095881.1.
- 4-amino-4-deoxychorismate => 4-Aminobenzoate + H+ + Pyruvate in the cytosol. 4-aminobenzoate synthase (EC 4.1.3.38), encoded by WP_085094065.1 or WP_085099721.1.
- 4-Aminobenzoate + 6-hydroxymethyl-dihydropterin pyrophosphate => Dihydropteroate + Diphosphate in the cytosol. Dihydropteroate synthase (EC 2.5.1.15), encoded by WP_085092531.1 or WP_085094865.1.
- ATP + Dihydropteroate + L-Glutamate => ADP + 7,8-Dihydrofolate + H+ + Phosphate in the cytosol. Dihydrofolate synthase (EC 6.3.2.17), encoded by WP_085100359.1.
- 7,8-Dihydrofolate + H+ + Nicotinamide adenine dinucleotide phosphate - reduced <=> Nicotinamide adenine dinucleotide phosphate + 5,6,7,8-Tetrahydrofolate in the cytosol. Dihydrofolate reductase (EC 1.5.1.3), encoded by WP_085094513.1.
- Glyceraldehyde 3-phosphate + H+ + Pyruvate => CO2 + 1-deoxy-D-xylulose 5-phosphate in the cytosol. 1-deoxy-D-xylulose 5-phosphate synthase (EC 2.2.1.7), encoded by WP_085094239.1.
- 1-deoxy-D-xylulose 5-phosphate + H+ + Nicotinamide adenine dinucleotide phosphate - reduced => 2-C-methyl-D-erythritol 4-phosphate + Nicotinamide adenine dinucleotide phosphate in the cytosol. 1-deoxy-D-xylulose reductoisomerase (EC 1.1.1.267), encoded by WP_085093902.1.
- 2-C-methyl-D-erythritol 4-phosphate + CTP + H+ => 4-(cytidine 5'-diphospho)-2-C-methyl-D-erythritol + Diphosphate in the cytosol. 2-C-methyl-D-erythritol 4-phosphate cytidylyltransferase (EC 2.7.7.60), encoded by WP_085096731.1.
- 4-(cytidine 5'-diphospho)-2-C-methyl-D-erythritol + ATP => 2-phospho-4-(cytidine 5'-diphospho)-2-C-methyl-D-erythritol + ADP + H+ in the cytosol. 4-(cytidine 5'-diphospho)-2-C-methyl-D-erythritol kinase (EC 2.7.1.148), encoded by WP_085092642.1.
- 2-phospho-4-(cytidine 5'-diphospho)-2-C-methyl-D-erythritol => 2-C-methyl-D-erythritol 2,4-cyclodiphosphate + CMP in the cytosol. 2-C-methyl-D-erythritol 2,4-cyclodiphosphate synthase (EC 4.6.1.12), encoded by WP_085096728.1.
- 2-C-methyl-D-erythritol 2,4-cyclodiphosphate + Nicotinamide adenine dinucleotide - reduced => 1-hydroxy-2-methyl-2-(E)-butenyl 4-diphosphate + H2O + Nicotinamide adenine dinucleotide in the cytosol. 2C-methyl-D-erythritol 2,4 cyclodiphosphate dehydratase, encoded by WP_085092562.1 or WP_085093775.1.
- H+ + 1-hydroxy-2-methyl-2-(E)-butenyl 4-diphosphate + Nicotinamide adenine dinucleotide - reduced => Dimethylallyl diphosphate + H2O + Nicotinamide adenine dinucleotide in the cytosol. 1-hydroxy-2-methyl-2-(E)-butenyl 4-diphosphate reductase (dmpp) (EC 1.17.1.2), encoded by WP_085096544.1 or WP_085100881.1.
- Dimethylallyl diphosphate + Isopentenyl diphosphate => Geranyl diphosphate + Diphosphate in the cytosol. Dimethylallyltranstransferase (EC 2.5.1.1), encoded by WP_085096485.1 or WP_085099256.1.
- Geranyl diphosphate + Isopentenyl diphosphate => Farnesyl diphosphate + Diphosphate in the cytosol. Geranyltranstransferase (EC 2.5.1.10), encoded by WP_085095467.1 or WP_085096485.1.
- Farnesyl diphosphate + 5 Isopentenyl diphosphate => All-trans-Octaprenyl diphosphate + 5 Diphosphate in the cytosol. Octaprenyl pyrophosphate synthase (EC 2.5.1.90), encoded by WP_085096485.1.
- 1,4-Dihydroxy-2-naphthoate + All-trans-Octaprenyl diphosphate => 2-Demethylmenaquinone 8 + CO2 + H+ + Diphosphate in the cytosol. 1,4-dihydroxy-2-naphthoate octaprenyltransferase, encoded by WP_085096240.1.
- H+ + 1-hydroxy-2-methyl-2-(E)-butenyl 4-diphosphate + Nicotinamide adenine dinucleotide - reduced => H2O + Isopentenyl diphosphate + Nicotinamide adenine dinucleotide in the cytosol. 1-hydroxy-2-methyl-2-(E)-butenyl 4-diphosphate reductase (ipdp) (EC 1.17.1.2), encoded by WP_085096544.1 or WP_085100881.1.
- 1-deoxy-D-xylulose 5-phosphate + Nicotinamide adenine dinucleotide + O-Phospho-4-hydroxy-L-threonine => CO2 + H+ + 2 H2O + Nicotinamide adenine dinucleotide - reduced + Pyridoxine 5'-phosphate + Phosphate in the cytosol. Pyridoxine 5'-phosphate synthase, no gene assigned.
- O2 + Pyridoxine 5'-phosphate => Hydrogen peroxide + Pyridoxal 5'-phosphate in the cytosol. Pyridoxine 5'-phosphate oxidase (EC 1.4.3.5), encoded by WP_085099123.1.
- D-Alanine + Pyridoxal 5'-phosphate => Pyridoxamine 5'-phosphate + Pyruvate in the cytosol. D-alanine transaminase, encoded by WP_085095455.1.
- H2O + Pyridoxamine 5'-phosphate => Phosphate + Pyridoxamine in the cytosol. Hypothetical enyme (EC 3.1.3.74), no gene assigned.
- H2O + O2 + Pyridoxamine 5'-phosphate => Hydrogen peroxide + Ammonium + Pyridoxal 5'-phosphate in the cytosol. Pyridoxamine 5'-phosphate oxidase (EC 1.4.3.5), encoded by WP_085099123.1.
- L-Alanine + Pyridoxal 5'-phosphate => Pyridoxamine 5'-phosphate + Pyruvate in the cytosol. Alanine transaminase, encoded by WP_085095455.1.
- H2O + Pyridoxal 5'-phosphate => Phosphate + Pyridoxal in the cytosol. Pyridoxal 5-phosphate phosphatase (EC 3.1.3.74), encoded by WP_085095644.1.
- ATP + Pyridoxal => ADP + H+ + Pyridoxal 5'-phosphate in the cytosol. Pyridoxal kinase (EC 2.7.1.35), no gene assigned.
- H2O + Pyridoxine 5'-phosphate => Phosphate + Pyridoxine in the cytosol. Pyridoxine 5-phosphate phosphatase (EC 3.1.3.74), encoded by WP_085095644.1.
- ATP + L-Cysteine + 1-deoxy-D-xylulose 5-phosphate + L-Tyrosine => 4-Methyl-5-(2-phosphoethyl)-thiazole + L-Alanine + AMP + CO2 + H+ + H2O + Diphosphate + 4-Hydroxy-benzyl alcohol in the cytosol. Thiazole phosphate synthesis, encoded by WP_085096020.1 or WP_085096024.1.
- 2-Methyl-4-amino-5-hydroxymethylpyrimidine diphosphate + 4-Methyl-5-(2-phosphoethyl)-thiazole + H+ => Diphosphate + Thiamin monophosphate in the cytosol. Thiamine-phosphate diphosphorylase (EC 2.5.1.3), encoded by WP_085096016.1.
- ATP + Thiamin monophosphate => ADP + Thiamine diphosphate in the cytosol. Thiamine-phosphate kinase (EC 2.7.4.16), encoded by WP_085093663.1.
- 2-Oxoglutarate + H+ + Thiamine diphosphate => CO2 + Succinate semialdehyde-thiamin diphosphate anion in the cytosol. 2-oxoglutarate decarboxylase (EC 4.1.1.71), encoded by WP_085096263.1.
- Isochorismate + Succinate semialdehyde-thiamin diphosphate anion => 2-Succinyl-6-hydroxy-2,4-cyclohexadiene-1-carboxylate + Pyruvate + Thiamine diphosphate in the cytosol. 2-succinyl-6-hydroxy-2,4-cyclohexadiene 1-carboxylate synthase, encoded by WP_085096263.1.
- 2-Succinyl-6-hydroxy-2,4-cyclohexadiene-1-carboxylate => H2O + O-Succinylbenzoate in the cytosol. O-succinylbenzoate-CoA synthase (EC 4.2.1.113), encoded by WP_085094641.1 or WP_085096261.1.
- ATP + Coenzyme A + O-Succinylbenzoate => AMP + Diphosphate + O-Succinylbenzoyl-CoA in the cytosol. O-succinylbenzoate-CoA ligase (EC 6.2.1.26), encoded by WP_085095465.1 or WP_085096242.1.
- O-Succinylbenzoyl-CoA => Coenzyme A + 1,4-Dihydroxy-2-naphthoate in the cytosol. Naphthoate synthase (EC 4.1.3.36), encoded by WP_085096255.1.
- ATP + L-Cysteine + L-Glutamate => ADP + Gamma-L-Glutamyl-L-cysteine + H+ + Phosphate in the cytosol. Gamma-glutamylcysteine synthetase (EC 6.3.2.2), encoded by WP_085098302.1.
- ATP + Gamma-L-Glutamyl-L-cysteine + Glycine => ADP + Reduced glutathione + H+ + Phosphate in the cytosol. Glutathione synthetase (EC 6.3.2.3), no gene assigned.
- Formaldehyde + Reduced glutathione <=> Hydroxymethylglutathione in the cytosol. Formaldehyde glutathione ligase (spontaneous) (EC 4.4.1.22), spontaneous (no gene).
- Hydroxymethylglutathione + Nicotinamide adenine dinucleotide <=> S-Formylglutathione + H+ + Nicotinamide adenine dinucleotide - reduced in the cytosol. Formaldehyde dehydrogenase (EC 1.1.1, 1.1.1.284), encoded by WP_083000311.1 or WP_085092416.1.
- S-Formylglutathione + H2O => Formate + Reduced glutathione + H+ in the cytosol. S-Formylglutathione hydralase (EC 3.1.2.12), encoded by WP_085092670.1.
- Oxidized glutathione + H+ + Nicotinamide adenine dinucleotide phosphate - reduced <=> 2 Reduced glutathione + Nicotinamide adenine dinucleotide phosphate in the cytosol. Glutathione oxidoreductase (EC 1.8.1.7), no gene assigned.
- ATP + L-Glutamate + TRNA (Glu) => AMP + L-Glutamyl-tRNA(Glu) + Diphosphate in the cytosol. Glutamyl-tRNA synthetase (EC 6.1.1.24), encoded by WP_085093327.1.
- L-Glutamyl-tRNA(Glu) + H+ + Nicotinamide adenine dinucleotide phosphate - reduced => L-Glutamate 1-semialdehyde + Nicotinamide adenine dinucleotide phosphate + TRNA (Glu) in the cytosol. Glutamyl-tRNA reductase (EC 1.2.1.70), encoded by WP_085096171.1.
- L-Glutamate 1-semialdehyde <=> 5-Amino-4-oxopentanoate in the cytosol. Glutamate-1-semialdehyde aminotransferase (EC 5.4.3.8), encoded by WP_085096231.1.
- 2 5-Amino-4-oxopentanoate => H+ + 2 H2O + Porphobilinogen in the cytosol. Porphobilinogen synthase (EC 4.2.1.24), encoded by WP_085096176.1.
- H2O + 4 Porphobilinogen => Hydroxymethylbilane + 4 Ammonium in the cytosol. Hydroxymethylbilane synthase (EC 4.3.1.8), encoded by WP_085096173.1.
- Hydroxymethylbilane => H2O + Uroporphyrinogen III in the cytosol. Uroporphyrinogen-III synthase (EC 4.2.1.75), encoded by WP_085096175.1 or WP_085098053.1.
- 2 S-Adenosyl-L-methionine + Uroporphyrinogen III => 2 S-Adenosyl-L-homocysteine + Dihydrosirohydrochlorin + H+ in the cytosol. Uroporphyrinogen methyltransferase (EC 2.1.1.107), encoded by WP_085093800.1.
- Dihydrosirohydrochlorin + Nicotinamide adenine dinucleotide => H+ + Nicotinamide adenine dinucleotide - reduced + Sirohydrochlorin in the cytosol. Sirohydrochlorin dehydrogenase (NAD) (EC 1.3.1.76), encoded by WP_085093800.1.
- Fe2+ + Sirohydrochlorin => 3 H+ + Siroheme in the cytosol. Sirohydrochlorin ferrochelatase (EC 4.99.1.4), encoded by WP_085093800.1.
- Dihydrosirohydrochlorin + Nicotinamide adenine dinucleotide => H+ + Nicotinamide adenine dinucleotide - reduced + Sirohydrochlorin 2 in the cytosol. SHCHD3, encoded by WP_085093800.1.
- 4 H+ + Uroporphyrinogen III => 4 CO2 + Coproporphyrinogen III in the cytosol. Uroporphyrinogen decarboxylase (uroporphyrinogen III) (EC 4.1.1.37), encoded by WP_085094227.1.
- Coproporphyrinogen III + 2 H+ + O2 => 2 CO2 + 2 H2O + Protoporphyrinogen IX in the cytosol. Coproporphyrinogen oxidase (O2 required) (EC 1.3.3.3), encoded by WP_085100467.1.
- 1.5 O2 + Protoporphyrinogen IX => 3 H2O + Protoporphyrin in the cytosol. Protoporphyrinogen oxidase (aerobic) (EC 1.3.3.4), encoded by WP_085094225.1 or WP_085098186.1.
- Fe2+ + Protoporphyrin => 2 H+ + Protoheme in the cytosol. Ferrochelatase (EC 4.99.1.1), encoded by WP_085098514.1.
- L-Glutamate + 2-Oxo-3-hydroxy-4-phosphobutanoate <=> 2-Oxoglutarate + O-Phospho-4-hydroxy-L-threonine in the cytosol. O-Phospho-4-hydroxy-L-threonine:2-oxoglutarate aminotransferase (EC 2.6.1.52), encoded by WP_085098891.1.
- H2O + O-Phospho-4-hydroxy-L-threonine => 4-Hydroxy-L-threonine + Phosphate in the cytosol. 4-Hydroxy-L-threonine synthase (EC 4.2.3.1), encoded by WP_085098166.1.
- 4-Hydroxy-L-threonine + ATP => ADP + H+ + O-Phospho-4-hydroxy-L-threonine in the cytosol. 4-Hydroxy-L-threonine kinase (EC 2.7.1), no gene assigned.
- 2-Demethylmenaquinol 8 + S-Adenosyl-L-methionine => S-Adenosyl-L-homocysteine + H+ + Menaquinol 8 in the cytosol. S-adenosylmethione:2-demthylmenaquinole methyltransferase (menaquinone 8) (EC 2.1.1.163), encoded by WP_085092600.1 or WP_085097026.1.
- L-Aspartate + H+ => Beta-Alanine + CO2 in the cytosol. Aspartate 1-decarboxylase (EC 4.1.1.15), encoded by WP_085096778.1.
- Beta-Alanine + ATP + (R)-Pantoate => AMP + H+ + (R)-Pantothenate + Diphosphate in the cytosol. Pantothenate synthase (EC 6.3.2.1), encoded by WP_085096781.1.
- ATP + (R)-Pantothenate => D-4'-Phosphopantothenate + ADP + H+ in the cytosol. Pantothenate kinase (EC 2.7.1.33), encoded by WP_085095459.1 or WP_085096775.1.
- D-4'-Phosphopantothenate + CTP + L-Cysteine => N-((R)-4-Phosphopantothenoyl)-L-cysteine + CMP + H+ + Diphosphate in the cytosol. Phosphopantothenate-cysteine ligase (EC 6.3.2.5), encoded by WP_085094110.1.
- N-((R)-4-Phosphopantothenoyl)-L-cysteine + H+ => CO2 + Pantetheine 4'-phosphate in the cytosol. Phosphopantothenoylcysteine decarboxylase (EC 4.1.1.36), encoded by WP_085094110.1.
- ATP + H+ + Pantetheine 4'-phosphate => Dephospho-CoA + Diphosphate in the cytosol. Pantetheine-phosphate adenylyltransferase (EC 2.7.7.3), encoded by WP_085093685.1.
- ATP + Dephospho-CoA => ADP + Coenzyme A + H+ in the cytosol. Dephospho-CoA kinase (EC 2.7.1.24), encoded by WP_085096541.1.
- L-Aspartate + Fumarate => H+ + Iminoaspartate + Succinate in the cytosol. L-aspartate oxidase (EC 1.5.99), encoded by WP_085098390.1.
- Dihydroxyacetone phosphate + Iminoaspartate => 2 H2O + Phosphate + Quinolinate in the cytosol. Quinolinate synthase (EC 2.5.1.72), encoded by WP_085098393.1.
- 2 H+ + 5-Phospho-alpha-D-ribose 1-diphosphate + Quinolinate => CO2 + Nicotinate D-ribonucleotide + Diphosphate in the cytosol. Nicotinate-nucleotide diphosphorylase (carboxylating) (EC 2.4.2.19), encoded by WP_085098387.1.
- L-Cysteine + Dethiobiotin => L-Alanine + Biotin + 2 H+ in the cytosol. Biotin synthase (ala-L producing), encoded by WP_085098413.1.
- Dethiobiotin + 2 Sulfur <=> Biotin + Hydrogen sulfide in the cytosol. Biotin synthase (EC 2.8.1.6), encoded by WP_085098413.1.
- ATP + Cobinamide + H+ <=> Adenosyl cobinamide + Inorganic triphosphate in the cytosol. Cobinamide adenyltransferase (EC 2.5.1.17), encoded by WP_085093798.1.
- ATP + Cob(I)alamin + H+ <=> Adenosylcobalamin + Inorganic triphosphate in the cytosol. Cob(I)alamin adenosyltransferase (EC 2.5.1.17), encoded by WP_085093798.1.
- ATP + Cobinamide + H2O => Adenosyl cobinamide + Phosphate + Diphosphate in the cytosol. Cobinamide adenyltransferase, no gene assigned.
- ATP + Cob(I)alamin + H2O => Adenosylcobalamin + Phosphate + Diphosphate in the cytosol. Cob(I)alamin adenosyltransferase (EC 2.5.1.17), no gene assigned.
- D-Ribulose 5-phosphate => 3,4-dihydroxy-2-butanone 4-phosphate + Formate + H+ in the cytosol. 3,4-Dihydroxy-2-butanone-4-phosphate synthase (EC 4.1.99.12), no gene assigned.
- 4-(1-D-Ribitylamino)-5-aminouracil + 3,4-dihydroxy-2-butanone 4-phosphate => 6,7-Dimethyl-8-(1-D-ribityl)lumazine + 2 H2O + Phosphate in the cytosol. Riboflavin synthase (EC 2.5.1.78), encoded by WP_085095506.1 and WP_085095523.1.
- 2 6,7-Dimethyl-8-(1-D-ribityl)lumazine => 4-(1-D-Ribitylamino)-5-aminouracil + Riboflavin in the cytosol. Riboflavin synthase (EC 2.5.1.9), encoded by WP_085095506.1 and WP_085095523.1.
- ATP + Riboflavin => ADP + FMN + H+ in the cytosol. Riboflavin kinase (EC 2.7.1.26), encoded by WP_085094441.1 or WP_085099528.1.
- ATP + FMN + H+ => Flavin adenine dinucleotide oxidized + Diphosphate in the cytosol. FMN adenylyltransferase (EC 2.7.7.2), encoded by WP_085094441.1.
- FMN + H+ + Nicotinamide adenine dinucleotide - reduced => Reduced FMN + Nicotinamide adenine dinucleotide in the cytosol. FMN reductase (EC 1.5.1.42), encoded by WP_085092542.1 or WP_085096923.1.
- FMN + H+ + Nicotinamide adenine dinucleotide phosphate - reduced => Reduced FMN + Nicotinamide adenine dinucleotide phosphate in the cytosol. FMN reductase (EC 1.5.1.39), encoded by WP_085096923.1.
- D-Erythrose 4-phosphate + H2O + Nicotinamide adenine dinucleotide <=> 4-Phospho-D-erythronate + 2 H+ + Nicotinamide adenine dinucleotide - reduced in the cytosol. Erythrose 4-phosphate dehydrogenase (EC 1.2.1.72), no gene assigned.
- 4-Phospho-D-erythronate + Nicotinamide adenine dinucleotide <=> H+ + Nicotinamide adenine dinucleotide - reduced + 2-Oxo-3-hydroxy-4-phosphobutanoate in the cytosol. Erythronate 4-phosphate (4per) dehydrogenase (EC 1.1.1.290), no gene assigned.
- ATP + GDP => AMP + H+ + Guanosine 3',5'-bis(diphosphate) in the cytosol. GDP diphosphokinase (EC 2.7.6.5), no gene assigned.
- H2O + Guanosine 3',5'-bis(diphosphate) => GDP + Diphosphate in the cytosol. Guanosine-3',5'-bis(diphosphate) 3'-diphosphatase (EC 3.1.7.2), encoded by WP_085092657.1.
- GTP + H2O => 2-Amino-4-hydroxy-6-(erythro-1,2,3-trihydroxypropyl)dihydropteridine triphosphate + Formate + H+ in the cytosol. GTP cyclohydrolase I (EC 3.5.4.16), encoded by WP_085094867.1.
- 2-Amino-4-hydroxy-6-(erythro-1,2,3-trihydroxypropyl)dihydropteridine triphosphate + H2O => Dihydroneopterin monophosphate + H+ + Diphosphate in the cytosol. Dihydroneopterin triphosphate pyrophosphatase (EC 3.6.1.67), encoded by WP_085092971.1 or WP_085094676.1 or WP_085096014.1 or WP_085097476.1 or WP_085100010.1 or WP_085100108.1 or WP_085100390.1.
- Dihydroneopterin monophosphate + H2O => Dihydroneopterin + Phosphate in the cytosol. Dihydroneopterin monophosphate dephosphorylase (EC 3.6.1.-), encoded by WP_085094676.1 or WP_085094925.1 or WP_085100108.1 or WP_085100390.1.
- Dihydroneopterin <=> 6-hydroxymethyl dihydropterin + Glycolaldehyde in the cytosol. Dihydroneopterin aldolase reversible (EC 4.1.2.25), encoded by WP_085094863.1.
- 6-hydroxymethyl dihydropterin + ATP => 6-hydroxymethyl-dihydropterin pyrophosphate + AMP + H+ in the cytosol. 6-hydroxymethyl-dihydropterin pyrophosphokinase (EC 2.7.6.3), no gene assigned.
- GTP + 3 H2O => 2,5-Diamino-6-(ribosylamino)-4-(3H)-pyrimidinone 5'-phosphate + Formate + 2 H+ + Diphosphate in the cytosol. GTP cyclohydrolase II (25drapp) (EC 3.5.4.25), no gene assigned.
- 2,5-Diamino-6-(ribosylamino)-4-(3H)-pyrimidinone 5'-phosphate + H+ + H2O => 5-Amino-6-(5'-phosphoribosylamino)uracil + Ammonium in the cytosol. Diaminohydroxyphosphoribosylaminopryrimidine deaminase (25drapp) (EC 3.5.4.26), encoded by WP_085095525.1.
- 5-Amino-6-(5'-phosphoribosylamino)uracil + H+ + Nicotinamide adenine dinucleotide phosphate - reduced => 5-Amino-6-(5'-phosphoribitylamino)uracil + Nicotinamide adenine dinucleotide phosphate in the cytosol. 5-amino-6-(5-phosphoribosylamino)uracil reductase (EC 1.1.1.193), encoded by WP_085094213.1.
- 5-Amino-6-(5'-phosphoribitylamino)uracil + H2O => 4-(1-D-Ribitylamino)-5-aminouracil + Phosphate in the cytosol. Pyrimidine phosphatase (EC 3.1.3.-), no gene assigned.
- ATP + GTP => AMP + Guanosine 3'-diphosphate 5'-triphosphate + H+ in the cytosol. GTP diphosphokinase (EC 2.7.6.5), encoded by WP_085094022.1.
- Guanosine 3'-diphosphate 5'-triphosphate + H2O => GTP + Diphosphate in the cytosol. Guanosine 3'-diphosphate 5'-triphosphate 3'-diphosphatase (EC 3.1.7.2), encoded by WP_085092657.1.
- 4-Amino-5-hydroxymethyl-2-methylpyrimidine + ATP => 4-Amino-2-methyl-5-phosphomethylpyrimidine + ADP + H+ in the cytosol. Hydroxymethylpyrimidine kinase (ATP) (EC 2.7.1.49), encoded by WP_085096045.1.
- 4-Amino-2-methyl-5-phosphomethylpyrimidine + ATP => 2-Methyl-4-amino-5-hydroxymethylpyrimidine diphosphate + ADP in the cytosol. Phosphomethylpyrimidine kinase (EC 2.7.4.7), encoded by WP_085096045.1.
- Chorismate <=> Isochorismate in the cytosol. Isochorismate synthase (EC 5.4.4.2), encoded by WP_085095157.1.
- H2O + Isochorismate => 2,3-Dihydro-2,3-dihydroxybenzoate + Pyruvate in the cytosol. Isochorismatase (EC 3.3.2.1), no gene assigned.
- 2,3-Dihydro-2,3-dihydroxybenzoate + Nicotinamide adenine dinucleotide <=> 2,3-Dihydroxybenzoate + H+ + Nicotinamide adenine dinucleotide - reduced in the cytosol. 2,3-dihydro-2,3-dihydroxybenzoate dehydrogenase (EC 1.3.1.28), encoded by WP_085097185.1 or WP_085097743.1.
- 2,3-Dihydroxybenzoate + ATP + H+ => (2,3-Dihydroxybenzoyl)adenylate + Diphosphate in the cytosol. 2,3-dihydroxybenzoate adenylate synthase (EC 2.7.7.58), no gene assigned.
- 3 (2,3-Dihydroxybenzoyl)adenylate + 3 L-seryl-AMP => 6 AMP + Enterochelin + 9 H+ in the cytosol. Enterochelin synthase, encoded by WP_085094455.1.
- 3-Methyl-2-oxobutanoate + H2O + 5,10-Methylenetetrahydrofolate => 2-Dehydropantoate + 5,6,7,8-Tetrahydrofolate in the cytosol. 3-methyl-2-oxobutanoate hydroxymethyltransferase (EC 2.1.2.11), encoded by WP_085100240.1.
- 2-Dehydropantoate + H+ + Nicotinamide adenine dinucleotide phosphate - reduced => Nicotinamide adenine dinucleotide phosphate + (R)-Pantoate in the cytosol. 2-dehydropantoate 2-reductase (EC 1.1.1.169), no gene assigned.
- H2O + Nicotinamide adenine dinucleotide => AMP + 2 H+ + NMN in the cytosol. NAD diphosphatase (EC 3.6.1.9), encoded by WP_085095117.1 or WP_085097055.1.
- ATP + H+ + NMN => Nicotinamide adenine dinucleotide + Diphosphate in the cytosol. Nicotinamide-nucleotide adenylyltransferase (EC 2.7.7.18), encoded by WP_085095432.1.
- ATP + Nicotinamide adenine dinucleotide => ADP + H+ + Nicotinamide adenine dinucleotide phosphate in the cytosol. NAD kinase (EC 2.7.1.23), encoded by WP_085097461.1.
- H2O + Nicotinamide adenine dinucleotide => ADPribose + H+ + Nicotinamide in the cytosol. NAD nucleosidase (EC 3.5.1.-), no gene assigned.
- H2O + Nicotinamide => Nicotinate + Ammonium in the cytosol. Nicotinamidase (EC 3.5.1.19), encoded by WP_085093980.1 or WP_085099628.1.
- ATP + H2O + Nicotinate + 5-Phospho-alpha-D-ribose 1-diphosphate => ADP + Nicotinate D-ribonucleotide + Phosphate + Diphosphate in the cytosol. Nicotinic acid mononucleotide pyrophosphorylase (EC 6.3.4.21), encoded by WP_085093355.1.
- ATP + N Ribosylnicotinamide C11H15N2O5 => ADP + H+ + NMN in the cytosol. Ribosylnicotinamide kinase (EC 2.7.1.22), encoded by WP_085093675.1.
- ATP + H+ + L-Serine <=> Diphosphate + L-seryl-AMP in the cytosol. (L-seryl)adenylate synthase, encoded by WP_085094883.1.